Gut microbiome atlas model msp_0932: Pantothenate and CoA biosynthesis
Organism: unclassified Oscillospiraceae (metagenomic species pangenome msp_0932)
9 reactions.
The model file names no subsystems; reactions are grouped by the subsystem or pathway that their identifiers have in BiGG, VMH, KEGG or MetaCyc, so a group may be only a fragment of its pathway.

1. (R)-Pantoate:NADP+ 2-oxidoreductase (rxn01790), EC 1.1.1.169
   NADPH + H+ + 2-Dehydropantoate → NADP + Pantoate  (cytosol)

2. ATP:pantothenate 4'-phosphotransferase (rxn02128), EC 2.7.1.33, 2.7.1.34
   ATP + Pantetheine → ADP + Phosphopantetheine  (cytosol)

3. ATP:pantetheine-4'-phosphate adenylyltransferase (rxn02175), EC 2.7.7.3
   ATP + Phosphopantetheine ⇌ PPi + Dephospho-CoA  (cytosol)

4. ATP:dephospho-CoA 3'-phosphotransferase (rxn00100), EC 2.7.1.24
   ATP + Dephospho-CoA → ADP + CoA  (cytosol)

5. ATP:pantothenate 4'-phosphotransferase (rxn03047), EC 2.7.1.33
   ATP + N-Pantothenoylcysteine ⇌ ADP + (R)-4'-Phosphopantothenoyl-L-cysteine  (cytosol)

6. N-[(R)-4'-Phosphopantothenoyl]-L-cysteine carboxy-lyase (rxn02341), EC 4.1.1.36
   H+ + (R)-4'-Phosphopantothenoyl-L-cysteine → CO2 + Phosphopantetheine  (cytosol)

7. CoA:apo-[acyl-carrier-protein] pantetheinephosphotransferase (rxn06023), EC 2.7.8.7
   CoA + apo-ACP → Adenosine 3-5-bisphosphate + ACP  (cytosol)

8. ATP:pantothenate 4'-phosphotransferase (rxn12510), EC 2.7.1.33
   ATP + PAN → ADP + 4-phosphopantothenate  (cytosol)

9. phosphopantothenate-cysteine ligase (rxn09177), EC 6.3.2.5
   CTP + L-Cysteine + 4-phosphopantothenate → PPi + CMP + (R)-4'-Phosphopantothenoyl-L-cysteine  (cytosol)